Target: ACADL
Organism: Homo sapiens
Evidence: text mining, prediction, high-throughput screens or automatic expansion of pathway diagrams; not curated as such by hand
Identifier: P28330
Protein name: Long-chain specific acyl-CoA dehydrogenase, mitochondrial

Text-mined or predicted regulation:
1. PPARD (Peroxisome proliferator-activated receptor delta) induces transcription of ACADL [GEREDB; PMID 20040361]
2. Transcription factors without a cited paper, each regulates transcription of ACADL: CEBPA, CTCF, EGR1, GATA3, HNF4A, PRDM14, STAT1, TFAP2C [PAZAR, DoRothEA confidence D]; PCGF2 [ReMap, DoRothEA confidence D]; ZNF263 [ENCODE-proximal]